MapMan bin: Nutrient uptake > sulfur assimilation > sulfate assimilation > Fd-dependent sulfite reductase *(SIR)
Species: Solanum tuberosum
Database: MapMan bin assignment (Mercator4 v7, UniTato)
Identifier: 25.2.2.2
Parent bin: Nutrient uptake > sulfur assimilation > sulfate assimilation

Genes assigned to this bin (1):
- Soltu.DM.11G019690
